Organism: Erigeron canadensis
Source: MapMan bin assignment (PLAZA 5.0)

Genes assigned to this bin (2):
- ECA233G5728
- ECA238G3751

MapMan bin: Phytohormone action > auxin > conjugation and degradation > indole-3-acetic acid carboxyl methyltransferase (MES17)
Identifier: 11.2.3.2
Parent bin: Phytohormone action > auxin > conjugation and degradation
